Receptor: STRA6
Organism: Bos taurus
Protein name: Receptor for retinol uptake STRA6

Ligands in cell-cell communication lists:
1. RBP4 (Retinol-binding protein 4): listed by ConnectomeDB2025; inferred from the human pair; PMID 23959802